N(7)-methylguanine-tRNA biosynthesis in Azonexus hydrophilus

Class: tRNA modification. Proteins placed by automatic annotation (unreviewed entries).

Member: tRNA (guanine(46)-N(7))-methyltransferase (EC 2.1.1.33). Genes: trmB (BJN45_12445, A0A1R1I340)
  guanosine(46) in tRNA + S-adenosyl-L-methionine = N(7)-methylguanosine(46) in tRNA + S-adenosyl-L-homocysteine [RHEA:42708]
